Lipopolysaccharide biosynthesis in Paraprevotella clara YIT 11840

Class: Bacterial outer membrane biogenesis. Proteins placed by automatic annotation (unreviewed entries).

Member: 3-deoxy-8-phosphooctulonate synthase (EC 2.5.1.55). Genes: HMPREF9441_03042 (G5SUI2)
  D-arabinose 5-phosphate + phosphoenolpyruvate + H2O = 3-deoxy-alpha-D-manno-2-octulosonate-8-phosphate + phosphate [RHEA:14053]
